Urea cycle in Enterococcus faecium ERR2221317
Subsystem of AGORA2 Enterococcus faecium ERR2221317, a genome-scale metabolic model of Enterococcus faecium ERR2221317, version 2.01. It holds 3 reactions and 3 genes.

1. Acetylornithine deacetylase, reversible (ACODAr), EC 3.5.1.14, 3.5.1.16
   N(2)-acetyl-L-ornithine + H2O <=> Acetate + Ornithine  (cytosol)
   Genes: ERR2221317.contigs.RAST.CDS.1825 or ERR2221317.contigs.RAST.CDS.1826

2. ornithine carbamoyltransferase (OCBT), EC 2.1.3.3
   Carbamoyl phosphate + Ornithine <=> L-citrulline + H+ + phosphate  (cytosol)
   Genes: ERR2221317.contigs.RAST.CDS.730

3. L-Glutamate 5-Semialdehyde Dehydratase (Spontaneous) (G5SADs)
   L-Glutamate 5-semialdehyde => 1-Pyrroline-5-carboxylate + H2O + H+  (cytosol)